Path2Models BMID000000140751: Lysine biosynthesis
Organism: Geobacillus sp. (strain Y4.1MC1)
18 reactions and 30 genes.
The model assigns no subsystems; reactions are grouped by the KEGG pathway of their KEGG reaction, so a group may be only a fragment of its pathway. Arrows are two-way because the pipeline did not curate directions.

1. ATP:L-aspartate 4-phosphotransferase (MNXR861_i), EC 2.7.2.4
   ATP + L-aspartate(1-) <-> 4-phosphonato-L-aspartic acid(2-) + ADP  (intracellular)
   Genes: GY4MC1_0258 or GY4MC1_0896 or GY4MC1_2630 or MetaCyc_GHT2_299_MONOMER or MetaCyc_GHT2_956_MONOMER or MetaCyc_GHT2_2707_MONOMER

2. L-Aspartate-4-semialdehyde:NADP+ oxidoreductase (phosphorylating) (MNXR832_i), EC 1.2.1.11
   H(+) + 4-phosphonato-L-aspartic acid(2-) + NADPH <-> L-aspartate 4-semialdehyde + NADP(+) + phosphate  (intracellular)
   Genes: GY4MC1_2631 or MetaCyc_GHT2_2708_MONOMER

3. L-Homoserine:NAD+ oxidoreductase (MNXR3044_i), EC 1.1.1.3
   H(+) + NADH(2-) + L-aspartate 4-semialdehyde <-> L-homoserine zwitterion + NAD(+)  (intracellular)
   Genes: GY4MC1_0529

4. L-homoserine:NADP+ oxidoreductase (MNXR3045_i), EC 1.1.1.3
   H(+) + L-aspartate 4-semialdehyde + NADPH <-> L-homoserine zwitterion + NADP(+)  (intracellular)
   Genes: GY4MC1_0529 or MetaCyc_GHT2_571_MONOMER

5. 2,3,4,5-Tetrahydrodipicolinate:NADP+ oxidoreductase (MNXR1556_i), EC 1.3.1.26
   H(+) + NADPH + (S)-2,3-dihydrodipicolinate <-> (S)-2,3,4,5-tetrahydrodipicolinate(2-) + NADP(+)  (intracellular)
   Genes: GY4MC1_1376

6. LysW-gamma-L-alpha-aminoadipate 6-semialdehyde:NADP+ 6-oxidoreductase (phosphorylating) (MNXR19007_i), EC 1.2.1.-
   H(+) + LysW-gamma-L-alpha-aminoadipyl 6-phosphate + NADPH <-> 2 H(+) + LysW-gamma-L-alpha-aminoadipate 6-semialdehyde + NADP(+) + phosphate  (intracellular)
   Genes: GY4MC1_3785

7. 2,3,4,5-Tetrahydrodipicolinate:NAD+ oxidoreductase (MNXR15595_i), EC 1.3.1.26
   H(+) + NADH(2-) + (S)-2,3-dihydrodipicolinate <-> (S)-2,3,4,5-tetrahydrodipicolinate(2-) + NAD(+)  (intracellular)
   Genes: GY4MC1_1376

8. Acetyl-CoA:L-2,3,4,5-tetrahydrodipicolinate N2-acetyltransferase (MNXR7835_i), EC 2.3.1.89
   H2O + acetyl-CoA(4-) + (S)-2,3,4,5-tetrahydrodipicolinate(2-) <-> CoA + (S)-2-acetamido-6-oxopimelate(2-)  (intracellular)
   Genes: GY4MC1_2852

9. R04467 (MNXR36038_i), EC 2.6.1.-
   (S)-2-acetamido-6-oxopimelate(2-) + L-glutamate <-> N-acetyl-LL-2,6-diaminopimelate(1-) + 2-oxoglutarate  (intracellular)
   Genes: GY4MC1_2863

10. N6-Acetyl-LL-2,6-diaminoheptanedioate amidohydrolase (MNXR6536_i), EC 3.5.1.47
   acetate + (2S,6S)-2,6-diaminopimelic acid dizwitterion <-> N-acetyl-LL-2,6-diaminopimelate(1-) + H2O  (intracellular)
   Genes: GY4MC1_2851 or MetaCyc_GHT2_2928_MONOMER or MetaCyc_GHT2_3576_MONOMER

11. R04336 (MNXR15641_i), EC 3.5.99.-
   H(+) + H2O + (S)-2,3,4,5-tetrahydrodipicolinate(2-) <-> (S)-2-amino-6-oxopimelate  (intracellular)

12. L-aspartate-4-semialdehyde hydro-lyase [adding pyruvate and cyclizing; (2S,4S)-4-hydroxy-2,3,4,5-tetrahydrodipicolinate-forming] (MNXR61396_i), EC 4.3.3.-, 4.3.3.7
   pyruvate + L-aspartate 4-semialdehyde <-> H(+) + H2O + (4S)-4-hydroxy-2,3,4,5-tetrahydro-(2S)-dipicolinate  (intracellular)
   Genes: GY4MC1_0466 or GY4MC1_2629 or MetaCyc_GHT2_2706_MONOMER

13. UDP-N-acetylmuramoyl-L-alanyl-D-glutamyl-meso-2,6-diaminoheptanedioate:D-alanyl-D-alanine ligase(ADP-forming) (MNXR5251_i), EC 6.3.2.10, 6.3.2.15
   H(+) + UDP-N-acetylmuramoyl-L-alanyl-D-glutamyl-6-carboxy-L-lysyl-D-alanyl-D-alanine + ADP + phosphate <-> UDP-N-acetylmuramoyl-L-alanyl-D-gamma-glutamyl-meso-2,6-diaminoheptanedioate(4-) + ATP + D-alanyl-D-alanine  (intracellular)
   Genes: GY4MC1_3595 or MetaCyc_GHT2_3713_MONOMER

14. UDP-N-acetylmuramoyl-L-alanyl-D-glutamate:(L)-meso-2,6-diaminoheptanedioate gamma-ligase (ADP-forming) (MNXR5186_i), EC 6.3.2.13
   H(+) + UDP-N-acetylmuramoyl-L-alanyl-D-gamma-glutamyl-meso-2,6-diaminoheptanedioate(4-) + ADP + phosphate <-> ATP + meso-2,6-diaminopimelic acid dizwitterion + UDP-N-acetylmuramoyl-L-alanyl-D-glutamate(4-)  (intracellular)
   Genes: GY4MC1_2781 or MetaCyc_GHT2_2858_MONOMER

15. LL-2,6-Diaminoheptanedioate 2-epimerase (MNXR1432_i), EC 5.1.1.7
   (2S,6S)-2,6-diaminopimelic acid dizwitterion <-> meso-2,6-diaminopimelic acid dizwitterion  (intracellular)
   Genes: GY4MC1_0538 or MetaCyc_GHT2_580_MONOMER

16. meso-2,6-diaminoheptanedioate carboxy-lyase (L-lysine-forming) (MNXR1430_i), EC 4.1.1.20
   H(+) + meso-2,6-diaminopimelic acid dizwitterion <-> CO(2) + L-lysinium(1+)  (intracellular)
   Genes: GY4MC1_1257 or MetaCyc_GHT2_1319_MONOMER

17. N-Succinyl-LL-2,6-diaminoheptanedioate amidohydrolase (MNXR4792_i), EC 3.5.1.18
   succinate(2-) + (2S,6S)-2,6-diaminopimelic acid dizwitterion <-> N-(3-carboxylatopropionyl)-LL-2,6-diaminopimelate(2-) + H2O  (intracellular)
   Genes: GY4MC1_0762

18. 2-Hydroxybutane-1,2,4-tricarboxylate hydro-lyase (MNXR3441_i), EC 4.2.1.114, 4.2.1.36, 4.2.1.79
   H2O + but-1-ene-1,2,4-tricarboxylate <-> (2R)-homocitrate  (intracellular)
   Genes: GY4MC1_2508